One subsystem of AGORA2 Nevskia ramosa DSM 11499, a genome-scale metabolic model of Nevskia ramosa DSM 11499, version 2.01: 11 reactions and 32 genes.
Reactions are grouped by the subsystem they have in other AGORA2 strains.

reaction | equation | compartment | EC | gene rule | PMID
3-Hydroxypropionate Dehydrogenase | 3-hydroxypropionate + Nicotinamide adenine dinucleotide <=> proton + 3-oxopropanoate + Nicotinamide adenine dinucleotide - reduced | cytoplasm | 1.1.1.59 | g.207204.CDS.989 | -
3-Oxopropanoate:NADP+ oxidoreductase (decarboxylating, CoA-acetylating) | Coenzyme A + 3-oxopropanoate + Nicotinamide adenine dinucleotide phosphate <=> proton + Malonyl-CoA + Nicotinamide adenine dinucleotide phosphate - reduced | cytoplasm | - | g.207204.CDS.1154 | -
Malonyl CoA pyruvate carboxytransferase | Malonyl-CoA + Pyruvate <=> Acetyl-CoA + Oxaloacetate | cytoplasm | - | g.207204.CDS.1926 | -
2-Methylcitrate Synthase | Water + Oxaloacetate + Propanoyl-CoA => 2-methylcitrate(3-) + Coenzyme A + proton | cytoplasm | 2.3.3.5 | g.207204.CDS.2284 or g.207204.CDS.558 | -
2-methylcitrate dehydratase | 2-methylcitrate(3-) => (Z)-but-2-ene-1,2,3-tricarboxylate + Water | cytoplasm | 4.2.1.79 | g.207204.CDS.2070 | -
S 2 Methyl 3 oxopropanoyl CoA pyruvate carboxyltransferase | (S)-methylmalonyl-CoA(5-) + Pyruvate <=> Oxaloacetate + Propanoyl-CoA | cytoplasm | - | g.207204.CDS.1926 | -
Acetoacetyl Coenzyme A:Acetate Coa-Transferase | Acetoacetate + ATP + Coenzyme A => Acetoacetyl-CoA + AMP + Diphosphate | cytoplasm | 6.2.1.16 | g.207204.CDS.2236 or g.207204.CDS.439 or g.207204.CDS.3209 or (unknown gene and (g.207204.CDS.3215 or g.207204.CDS.2771 or g.207204.CDS.1052 or g.207204.CDS.424 or g.207204.CDS.229 or g.207204.CDS.2633 or g.207204.CDS.665 or g.207204.CDS.3209 or g.207204.CDS.3560 or g.207204.CDS.2679 or g.207204.CDS.22 or g.207204.CDS.1951 or g.207204.CDS.2740 or g.207204.CDS.3858 or g.207204.CDS.491 or g.207204.CDS.610 or g.207204.CDS.1914 or g.207204.CDS.3263 or g.207204.CDS.3707)) | -
Acetate Coenzyme A Ligase (ADP-Forming) | ATP + Coenzyme A + Propionate => ADP + hydrogenphosphate + Propanoyl-CoA | cytoplasm | 6.2.1.13 | (g.207204.CDS.3508 or g.207204.CDS.42) and unknown gene | -
methylisocitrate lyase | (2S,3R)-3-hydroxybutane-1,2,3-tricarboxylate <=> Pyruvate + Succinate | cytoplasm | 4.1.3.30 | g.207204.CDS.2433 | -
(S)-Methylmalonyl-CoA hydrolase | Water + (S)-methylmalonyl-CoA(5-) <=> Methylmalonate + Coenzyme A + proton | cytoplasm | - | g.207204.CDS.3304 | -
Methylmalonyl-CoA mutase | Succinyl-CoA <=> (R)-methylmalonyl-CoA(5-) | cytoplasm | 5.4.99.2 | g.207204.CDS.84 | -

Genes: g.207204.CDS.989, g.207204.CDS.2236, g.207204.CDS.439, g.207204.CDS.3209, g.207204.CDS.3215, g.207204.CDS.2771, g.207204.CDS.1052, g.207204.CDS.424, g.207204.CDS.229, g.207204.CDS.2633, g.207204.CDS.665, g.207204.CDS.3560, g.207204.CDS.2679, g.207204.CDS.22, g.207204.CDS.1951, g.207204.CDS.2740, g.207204.CDS.3858, g.207204.CDS.491, g.207204.CDS.610, g.207204.CDS.1914, g.207204.CDS.3263, g.207204.CDS.3707, g.207204.CDS.3508, g.207204.CDS.42, g.207204.CDS.1926, g.207204.CDS.2070, g.207204.CDS.2433, g.207204.CDS.2284, g.207204.CDS.558, g.207204.CDS.3304, g.207204.CDS.84, g.207204.CDS.1154

Subsystem: Propanoate metabolism